Pathway: O-Antigen repeat unit biosynthesis - Vibrio astriarenae
KEGG pathway vas00542
Organism: Vibrio astriarenae (Prokaryotes > Bacteria > other Gammaproteobacteria > Vibrio)
Projected from a reference pathway through KEGG orthologs, so not all of it need apply to this organism.
Class: Metabolism > Glycan biosynthesis and metabolism

## Genes
  GT360_13465: undecaprenyl-phosphate alpha-N-acetylglucosaminyl 1-phosphate transferase [K02851; EC 2.7.8.33, 2.7.8.35]
